A KEGG organism pathway
Organism: Dolichospermum compactum (Prokaryotes > Bacteria > Cyanobacteriota > Dolichospermum)
Derived from the reference map by orthology, which does not show that the pathway is active here.
Only part of this genome's gene assignments is listed here.

Reactions
  2,5-Dichloro-carboxymethylenebut-2-en-4-olide => 2,5-Dichloro-4-oxohex-2-enedioate. 2,5-Dichloro-carboxymethylenebut-2-en-4-olide + H2O <=> 2,5-Dichloro-4-oxohex-2-enedioate (R06835, EC 3.1.1.45). Catalysed by carboxymethylenebutenolidase: NIES806_02910, NIES806_14380.
  cis-2-Chloro-4-carboxymethylenebut-2-en-1,4-olide => 2-Chloromaleylacetate. cis-2-Chloro-4-carboxymethylenebut-2-en-1,4-olide + H2O <=> 2-Chloromaleylacetate (R05511, EC 3.1.1.45). Catalysed by carboxymethylenebutenolidase: NIES806_02910, NIES806_14380.
  trans-4-Carboxymethylenebut-2-en-4-olide => 2-Maleylacetate. trans-4-Carboxymethylenebut-2-en-4-olide + H2O <=> 2-Maleylacetate (R06838, EC 3.1.1.45). Catalysed by carboxymethylenebutenolidase: NIES806_02910, NIES806_14380.
  cis-4-Carboxymethylenebut-2-en-4-olide => 2-Maleylacetate. cis-4-Carboxymethylenebut-2-en-4-olide + H2O <=> 2-Maleylacetate (R03893, EC 3.1.1.45). Catalysed by carboxymethylenebutenolidase: NIES806_02910, NIES806_14380.
  Protoanemonin => cis-Acetylacrylate. Protoanemonin + H2O <=> cis-Acetylacrylate (R05510, EC 3.1.1.45). Catalysed by carboxymethylenebutenolidase: NIES806_02910, NIES806_14380.
  2,3,5-Trichlorodienelactone => 2,3,5-Trichloromaleylacetate. 2,3,5-Trichlorodienelactone + H2O <=> 2,3,5-Trichloromaleylacetate (R09136, EC 3.1.1.45). Catalysed by carboxymethylenebutenolidase: NIES806_02910, NIES806_14380.

Name of this pathway: Chlorocyclohexane and chlorobenzene degradation - Dolichospermum compactum
KEGG pathway dcm00361
Class: Metabolism > Xenobiotics biodegradation and metabolism
